Transport, Outer Membrane in Syntrophobotulus glycolicus DSM 8271
Subsystem of EMBL GEMs Syntrophobotulus glycolicus DSM 8271, a genome-scale metabolic model of Syntrophobotulus glycolicus DSM 8271. It holds 10 reactions and 1 gene.
The model file names no subsystems; reactions are grouped by the subsystem or pathway that their identifiers have in BiGG, VMH, KEGG or MetaCyc, so a group may be only a fragment of its pathway.

reaction | equation | compartment | EC | gene rule | PMID
Ketogluconate transport via diffusion  extracellular to periplasm | 2-Dehydro-D-gluconate [extracellular space] <-> 2-Dehydro-D-gluconate [periplasm] | several | - | - | -
Arsenate transporter (extracellular to periplasm) | Arsenate [extracellular space] <-> Arsenate [periplasm] | several | - | WP_013625746.1 | -
Benzoate transport via diffusion (extracellular to periplasm) | Benzoate [extracellular space] <-> Benzoate [periplasm] | several | - | WP_013625746.1 | -
Cromate transport via diffusion (extracellular to periplasm) | Chromate [extracellular space] <-> Chromate [periplasm] | several | - | WP_013625746.1 | -
Fe-enterobactin transport via ton system (extracellular) | Fe-enterobactin [extracellular space] + H+ [periplasm] -> H+ [cytosol] + Fe-enterobactin [periplasm] | several | - | - | -
Guanine transport via diffusion (extracellular to periplasm) | Guanine [extracellular space] <-> Guanine [periplasm] | several | - | WP_013625746.1 | -
4-hydroxyphenylacetate transport via diffusion (extracellular to periplasm) | 4-Hydroxyphenylacetate [extracellular space] <-> 4-Hydroxyphenylacetate [periplasm] | several | - | - | -
Nitrogen exchange, diffusion (extra-organism to periplasm) | Nitrogen [extracellular space] <-> Nitrogen [periplasm] | several | - | WP_013625746.1 | -
Protoheme transport irreversible out via diffusion (periplasm to extracellular) | Protoheme [periplasm] -> Protoheme [extracellular space] | several | - | - | -
Toluene  outer membrane porin transport | Toluene [extracellular space] <-> Toluene [periplasm] | several | - | WP_013625746.1 | -